Organism: Oropetium thomaeum
Source: MapMan bin assignment (PLAZA 5.0)

Genes assigned to this bin (3):
- Ot_Chr3_g17758
- Ot_Chr3_g28221
- Ot_Chr7_g13363

MapMan bin: Protein biosynthesis > ribosome biogenesis > small ribosomal subunit (SSU) > SSU proteome > component RPS15a
Identifier: 17.1.3.1.17
Parent bin: Protein biosynthesis > ribosome biogenesis > small ribosomal subunit (SSU) > SSU proteome
